CMP-3-deoxy-D-manno-octulosonate biosynthesis in Bacteroides stercorirosoris

Class: Nucleotide-sugar biosynthesis. Proteins placed by automatic annotation (unreviewed entries).

Sub-pathway: CMP-3-deoxy-D-manno-octulosonate from 3-deoxy-D-manno-octulosonate and CTP
Step 1 of 1: 3-deoxy-manno-octulosonate cytidylyltransferase (EC 2.7.7.38). Genes: kdsB (SAMN05444350_112112, A0A1M6FMK4)
  3-deoxy-alpha-D-manno-oct-2-ulosonate + CTP = CMP-3-deoxy-beta-D-manno-octulosonate + diphosphate [RHEA:23448]
